Tetrahydrofolate interconversion in Pedobacter miscanthi

Class: One-carbon metabolism. Proteins placed by automatic annotation (unreviewed entries).

Member: glycine hydroxymethyltransferase (EC 2.1.2.1). Genes: glyA (DRW42_21450, A0A366KR14)
  (6R)-5,10-methylene-5,6,7,8-tetrahydrofolate + glycine + H2O = (6S)-5,6,7,8-tetrahydrofolate + L-serine [RHEA:15481]
Member: methylenetetrahydrofolate reductase (NADH) (EC 1.5.1.54); methylenetetrahydrofolate reductase [NAD(P)H] (EC 1.5.1.20). Genes: metF (DRW42_16300, A0A366KUC6)
  (6S)-5-methyl-5,6,7,8-tetrahydrofolate + NAD(+) = (6R)-5,10-methylene-5,6,7,8-tetrahydrofolate + NADH + H(+) [RHEA:19821]
Member: methylenetetrahydrofolate dehydrogenase (NADP(+)) (EC 1.5.1.5); methenyltetrahydrofolate cyclohydrolase (EC 3.5.4.9). Genes: folD (DRW42_11430, A0A366L2T2)
  (6R)-5,10-methylene-5,6,7,8-tetrahydrofolate + NADP(+) = (6R)-5,10-methenyltetrahydrofolate + NADPH [RHEA:22812]
  (6R)-5,10-methenyltetrahydrofolate + H2O = (6R)-10-formyltetrahydrofolate + H(+) [RHEA:23700]
